L-lysine degradation via saccharopine pathway in Polaribacter aestuariivivens

Class: Amino-acid degradation. Proteins placed by automatic annotation (unreviewed entries).

Sub-pathway: glutaryl-CoA from L-lysine
Step 6 of 6: dihydrolipoyllysine-residue succinyltransferase (EC 2.3.1.61). Genes: odhB (FDT66_02740, A0A5S3NAU8)
  N(6)-[(R)-dihydrolipoyl]-L-lysyl-[protein] + succinyl-CoA = N(6)-[(R)-S(8)-succinyldihydrolipoyl]-L-lysyl-[protein] + CoA [RHEA:15213]
